DUMP biosynthesis in Glycomyces buryatensis

Class: Pyrimidine metabolism. Proteins placed by automatic annotation (unreviewed entries).

Sub-pathway: dUMP from dCTP
Step 1 of 1: dCTP deaminase (dUMP-forming) (EC 3.5.4.30). Genes: dcd (FAB82_08925, A0A4V4HSI4)
  dCTP + 2 H2O = dUMP + NH4(+) + diphosphate [RHEA:19205]

Sub-pathway: dUMP from dCTP (dUTP route)
Step 2 of 2: dUTP diphosphatase (EC 3.6.1.23). Genes: dut (FAB82_05630, A0A4S8QDJ8)
  dUTP + H2O = dUMP + diphosphate + H(+) [RHEA:10248]
